L-tryptophan degradation via kynurenine pathway in Microbacterium caowuchunii

Class: Amino-acid degradation. Proteins placed by automatic annotation (unreviewed entries).

Sub-pathway: L-kynurenine from L-tryptophan
Step 1 of 2: tryptophan 2,3-dioxygenase (EC 1.13.11.11). Genes: kynA (F6B40_06530, A0A5N0TH66)
  L-tryptophan + O2 = N-formyl-L-kynurenine [RHEA:24536]
